Organism: Citrus clementina
Source: MapMan bin assignment (PLAZA 5.0)

Genes assigned to this bin (1):
- LOC18051125 (protein DGS1, mitochondrial)

MapMan bin: Lipid metabolism > glycerolipid biosynthesis > phosphatidylethanolamine > mitochondrial phosphatidylserine decarboxylation pathway > membrane juxtaposition-dependent route > MICOS complex > component DGS1
Identifier: 5.2.4.3.2.1.3
Parent bin: Lipid metabolism > glycerolipid biosynthesis > phosphatidylethanolamine > mitochondrial phosphatidylserine decarboxylation pathway > membrane juxtaposition-dependent route > MICOS complex
